Terpenoid biosynthesis in Bipolaris victoriae FI3

Class: Secondary metabolite biosynthesis. Proteins placed by automatic annotation (unreviewed entries).

Member: 4-hydroxybenzoate polyprenyltransferase (EC 2.5.1.39). Genes: COCVIDRAFT_12463 (W7EZ70)
  an all-trans-polyprenyl diphosphate + 4-hydroxybenzoate = a 4-hydroxy-3-(all-trans-polyprenyl)benzoate + diphosphate [RHEA:44504]
Other members. Genes: COCVIDRAFT_42596 (W7DZ92)
